DTDP-L-rhamnose biosynthesis in Pengzhenrongella frigida

Class: Carbohydrate biosynthesis. Proteins placed by automatic annotation (unreviewed entries).

Other members. Genes: rfbD (EUA98_08875, A0A4Q5N018)
